Organism: Lynx pardinus. Proteins placed by automatic annotation (unreviewed entries).

Sub-pathway: phosphatidylethanolamine from CDP-diacylglycerol
Step 2 of 2: phosphatidylserine decarboxylase (EC 4.1.1.65). Genes: PISD (LYPA_23C004660, A0A485MM44)
  a 1,2-diacyl-sn-glycero-3-phospho-L-serine + H(+) = a 1,2-diacyl-sn-glycero-3-phosphoethanolamine + CO2 [RHEA:20828]

Not placed at a step:
Other members. Genes: LYPA_23C004660 (A0A485MNM2), LYPA_23C015860 (A0A485NCW3)

Pathway: phosphatidylethanolamine biosynthesis (phospholipid metabolism) in Lynx pardinus.
